FAD biosynthesis in Vreelandella zhuhanensis

Class: Cofactor biosynthesis. Proteins placed by automatic annotation (unreviewed entries).

Sub-pathway: FAD from FMN
Step 1 of 1: FAD synthase (EC 2.7.7.2); riboflavin kinase (EC 2.7.1.26). Genes: ribF (GPM19_12600, A0A7X3H1X9)
  FMN + ATP + H(+) = FAD + diphosphate [RHEA:17237]
  riboflavin + ATP = FMN + ADP + H(+) [RHEA:14357]
